Coenzyme F0 biosynthesis in Haloferax marinum

Class: Cofactor biosynthesis. Proteins placed by automatic annotation (unreviewed entries).

Member: 7,8-didemethyl-8-hydroxy-5-deazariboflavin synthase (EC 4.3.1.32). Genes: cofG (GJR99_12310, A0A6A8G9U1)
  5-amino-5-(4-hydroxybenzyl)-6-(D-ribitylimino)-5,6-dihydrouracil + S-adenosyl-L-methionine = 7,8-didemethyl-8-hydroxy-5-deazariboflavin + 5'-deoxyadenosine + L-methionine + NH4(+) + H(+) [RHEA:55204]
